One subsystem of EMBL GEMs Mucilaginibacter lappiensis ATCC BAA 1855, a genome-scale metabolic model of Mucilaginibacter lappiensis ATCC BAA 1855: 109 reactions and 95 genes.
The model file names no subsystems; reactions are grouped by the subsystem or pathway that their identifiers have in BiGG, VMH, KEGG or MetaCyc, so a group may be only a fragment of its pathway.

- Chorismate + L-Glutamine -> 4-amino-4-deoxychorismate + L-Glutamate in the cytosol. 4-amino-4-deoxychorismate synthase (EC 2.6.1.85), no gene assigned.
- 4-amino-4-deoxychorismate -> 4-Aminobenzoate + H+ + Pyruvate in the cytosol. 4-aminobenzoate synthase (EC 4.1.3.38), encoded by WP_076379108.1.
- 4-Aminobenzoate + 6-hydroxymethyl-dihydropterin pyrophosphate -> Dihydropteroate + Diphosphate in the cytosol. Dihydropteroate synthase (EC 2.5.1.15), encoded by WP_076373746.1.
- ATP + Dihydropteroate + L-Glutamate -> ADP + 7,8-Dihydrofolate + H+ + Phosphate in the cytosol. Dihydrofolate synthase (EC 6.3.2.17), encoded by WP_076373689.1.
- 7,8-Dihydrofolate + H+ + Nicotinamide adenine dinucleotide phosphate - reduced <-> Nicotinamide adenine dinucleotide phosphate + 5,6,7,8-Tetrahydrofolate in the cytosol. Dihydrofolate reductase (EC 1.5.1.3), encoded by WP_076375001.1.
- Glyceraldehyde 3-phosphate + H+ + Pyruvate -> CO2 + 1-deoxy-D-xylulose 5-phosphate in the cytosol. 1-deoxy-D-xylulose 5-phosphate synthase (EC 2.2.1.7), encoded by WP_076375661.1.
- 1-deoxy-D-xylulose 5-phosphate + H+ + Nicotinamide adenine dinucleotide phosphate - reduced -> 2-C-methyl-D-erythritol 4-phosphate + Nicotinamide adenine dinucleotide phosphate in the cytosol. 1-deoxy-D-xylulose reductoisomerase (EC 1.1.1.267), encoded by WP_076370686.1.
- 2-C-methyl-D-erythritol 4-phosphate + CTP + H+ -> 4-(cytidine 5'-diphospho)-2-C-methyl-D-erythritol + Diphosphate in the cytosol. 2-C-methyl-D-erythritol 4-phosphate cytidylyltransferase (EC 2.7.7.60), encoded by WP_076374302.1.
- 4-(cytidine 5'-diphospho)-2-C-methyl-D-erythritol + ATP -> 2-phospho-4-(cytidine 5'-diphospho)-2-C-methyl-D-erythritol + ADP + H+ in the cytosol. 4-(cytidine 5'-diphospho)-2-C-methyl-D-erythritol kinase (EC 2.7.1.148), encoded by WP_076375355.1.
- 2-phospho-4-(cytidine 5'-diphospho)-2-C-methyl-D-erythritol -> 2-C-methyl-D-erythritol 2,4-cyclodiphosphate + CMP in the cytosol. 2-C-methyl-D-erythritol 2,4-cyclodiphosphate synthase (EC 4.6.1.12), encoded by WP_076375898.1.
- 2-C-methyl-D-erythritol 2,4-cyclodiphosphate + Nicotinamide adenine dinucleotide - reduced -> 1-hydroxy-2-methyl-2-(E)-butenyl 4-diphosphate + H2O + Nicotinamide adenine dinucleotide in the cytosol. 2C-methyl-D-erythritol 2,4 cyclodiphosphate dehydratase, encoded by WP_076373268.1.
- H+ + 1-hydroxy-2-methyl-2-(E)-butenyl 4-diphosphate + Nicotinamide adenine dinucleotide - reduced -> Dimethylallyl diphosphate + H2O + Nicotinamide adenine dinucleotide in the cytosol. 1-hydroxy-2-methyl-2-(E)-butenyl 4-diphosphate reductase (dmpp) (EC 1.17.1.2), encoded by WP_076374067.1 or WP_076378980.1.
- Dimethylallyl diphosphate + Isopentenyl diphosphate -> Geranyl diphosphate + Diphosphate in the cytosol. Dimethylallyltranstransferase (EC 2.5.1.1), encoded by WP_076373341.1 or WP_076375396.1.
- Geranyl diphosphate + Isopentenyl diphosphate -> Farnesyl diphosphate + Diphosphate in the cytosol. Geranyltranstransferase (EC 2.5.1.10), encoded by WP_076373341.1 or WP_076375396.1.
- Farnesyl diphosphate + 5 Isopentenyl diphosphate -> All-trans-Octaprenyl diphosphate + 5 Diphosphate in the cytosol. Octaprenyl pyrophosphate synthase (EC 2.5.1.90), encoded by WP_076375396.1.
- 1,4-Dihydroxy-2-naphthoate + H+ + All-trans-Octaprenyl diphosphate -> 2-Demethylmenaquinol 8 + CO2 + Diphosphate in the cytosol. 1,4-dihydroxy-2-naphthoate octaprenyltransferase (EC 2.5.1.74), encoded by WP_076374213.1 and WP_084192040.1.
- 2-Demethylmenaquinol 8 + S-Adenosyl-L-methionine -> S-Adenosyl-L-homocysteine + H+ + Menaquinol 8 in the cytosol. S-adenosylmethione:2-demthylmenaquinole methyltransferase (menaquinone 8) (EC 2.1.1.163), encoded by WP_076374208.1 or WP_076376022.1.
- Farnesyl diphosphate + 8 Isopentenyl diphosphate -> 8 Diphosphate + Undecaprenyl diphosphate in the cytosol. Undecaprenyl diphosphate synthase (EC 2.5.1, 2.5.1.31, 2.5.1.), encoded by WP_076374280.1.
- H+ + 1-hydroxy-2-methyl-2-(E)-butenyl 4-diphosphate + Nicotinamide adenine dinucleotide - reduced -> H2O + Isopentenyl diphosphate + Nicotinamide adenine dinucleotide in the cytosol. 1-hydroxy-2-methyl-2-(E)-butenyl 4-diphosphate reductase (ipdp) (EC 1.17.1.2), encoded by WP_076374067.1 or WP_076378980.1.
- 1-deoxy-D-xylulose 5-phosphate + Nicotinamide adenine dinucleotide + O-Phospho-4-hydroxy-L-threonine -> CO2 + H+ + 2 H2O + Nicotinamide adenine dinucleotide - reduced + Pyridoxine 5'-phosphate + Phosphate in the cytosol. Pyridoxine 5'-phosphate synthase, encoded by WP_076374002.1 or (WP_076371787.1 and WP_076374002.1).
- O2 + Pyridoxine 5'-phosphate -> Hydrogen peroxide + Pyridoxal 5'-phosphate in the cytosol. Pyridoxine 5'-phosphate oxidase (EC 1.4.3.5), encoded by WP_076372061.1.
- D-Alanine + Pyridoxal 5'-phosphate -> Pyridoxamine 5'-phosphate + Pyruvate in the cytosol. D-alanine transaminase, encoded by WP_076375665.1.
- H2O + Pyridoxamine 5'-phosphate -> Phosphate + Pyridoxamine in the cytosol. Hypothetical enyme (EC 3.1.3.74), encoded by WP_076370382.1.
- H2O + O2 + Pyridoxamine 5'-phosphate -> Hydrogen peroxide + Ammonium + Pyridoxal 5'-phosphate in the cytosol. Pyridoxamine 5'-phosphate oxidase (EC 1.4.3.5), encoded by WP_076372061.1.
- L-Alanine + Pyridoxal 5'-phosphate -> Pyridoxamine 5'-phosphate + Pyruvate in the cytosol. Alanine transaminase, encoded by WP_076375665.1.
- H2O + Pyridoxal 5'-phosphate -> Phosphate + Pyridoxal in the cytosol. Pyridoxal 5-phosphate phosphatase (EC 3.1.3.74), encoded by WP_076370382.1.
- ATP + Pyridoxal -> ADP + H+ + Pyridoxal 5'-phosphate in the cytosol. Pyridoxal kinase (EC 2.7.1.35), no gene assigned.
- H2O + Pyridoxine 5'-phosphate -> Phosphate + Pyridoxine in the cytosol. Pyridoxine 5-phosphate phosphatase (EC 3.1.3.74), encoded by WP_076370382.1.
- ATP + Dehydroglycine + 1-deoxy-D-xylulose 5-phosphate + H+ + IscS with bound sulfur + Nicotinamide adenine dinucleotide phosphate - reduced -> 4-Methyl-5-(2-phosphoethyl)-thiazole + AMP + CO2 + 2 H2O + IscS sulfur acceptor protein + Nicotinamide adenine dinucleotide phosphate + Diphosphate in the cytosol. Thiazole phosphate synthesis, no gene assigned.
- 2-Methyl-4-amino-5-hydroxymethylpyrimidine diphosphate + 4-Methyl-5-(2-phosphoethyl)-thiazole + H+ -> Diphosphate + Thiamin monophosphate in the cytosol. Thiamine-phosphate diphosphorylase (EC 2.5.1.3), encoded by WP_076369222.1 or WP_076373984.1 or WP_076374734.1.
- ATP + Thiamin monophosphate -> ADP + Thiamine diphosphate in the cytosol. Thiamine-phosphate kinase (EC 2.7.4.16), encoded by WP_076371036.1.
- L-Cysteine + IscS sulfur acceptor protein -> L-Alanine + IscS with bound sulfur in the cytosol. ISC Cysteine desulfuration, encoded by WP_076373067.1 or WP_076378183.1.
- [2Fe-1S] desulfurated iron-sulfur cluster + IscS with bound sulfur + IscU scaffold protein -> 4 H+ + IscS sulfur acceptor protein + IscU with bound [2Fe-2S] cluster in the cytosol. ISC [2Fe-2S] regeneration, encoded by WP_076378183.1 and WP_076378185.1.
- Flavin adenine dinucleotide reduced + 2 Fe2+ + 2 IscS with bound sulfur + IscU with bound [2Fe-2S] cluster -> Flavin adenine dinucleotide oxidized + 6 H+ + 2 IscS sulfur acceptor protein + IscU with two bound [2Fe-2S] clusters in the cytosol. ISC [2Fe-2S] Synthesis II, no gene assigned.
- Flavin adenine dinucleotide reduced + 2 H+ + IscU with two bound [2Fe-2S] clusters -> Flavin adenine dinucleotide oxidized + IscU with bound [4Fe-4S] cluster in the cytosol. ISC [4Fe-4S] Reduction, encoded by WP_076378185.1.
- 4 H+ + IscU with bound [4Fe-4S] cluster -> [4Fe-4S] iron-sulfur cluster + IscU scaffold protein in the cytosol. ISC [4Fe-4S] Transfer, encoded by WP_076378185.1 and WP_076378187.1.
- [4Fe-4S] iron-sulfur cluster + 2 S-Adenosyl-L-methionine + H+ + Nicotinamide adenine dinucleotide + Octanoate (protein bound) -> [2Fe-2S] iron-sulfur cluster + 2 5'-Deoxyadenosine + 2 Fe2+ + Lipoate (protein bound) + 2 L-Methionine + Nicotinamide adenine dinucleotide - reduced in the cytosol. Lipoate synthase, encoded by WP_076376372.1.
- [2Fe-2S] iron-sulfur cluster + S-Adenosyl-L-methionine + Dethiobiotin -> [2Fe-1S] desulfurated iron-sulfur cluster + Biotin + 5'-Deoxyadenosine + H+ + L-Methionine in the cytosol. Biotin synthase, encoded by WP_076370231.1.
- Dethiobiotin + 2 Sulfur <-> Biotin + Hydrogen sulfide in the cytosol. Biotin synthase (EC 2.8.1.6), no gene assigned.
- 5'-Deoxyadenosine + H2O -> 5'-deoxyribose + Adenine in the cytosol. 5'-deoxyadenosine nuclosidase, no gene assigned.
- Fe2+ + Protoporphyrin -> 2 H+ + Protoheme in the cytosol. Ferrochelatase (EC 4.99.1.1), encoded by WP_076378982.1.
- Fe2+ + Sirohydrochlorin -> 3 H+ + Siroheme in the cytosol. Sirohydrochlorin ferrochelatase (EC 4.99.1.4), encoded by WP_076372520.1.
- 4 H+ + IscU with bound [2Fe-2S] cluster -> [2Fe-2S] iron-sulfur cluster + IscU scaffold protein in the cytosol. ISC [2Fe-2S] Transfer, encoded by WP_076378185.1 and WP_076378187.1.
- ATP + L-Glutamate + TRNA (Glu) -> AMP + L-Glutamyl-tRNA(Glu) + Diphosphate in the cytosol. Glutamyl-tRNA synthetase (EC 6.1.1.24), encoded by WP_076372641.1 or WP_076376706.1.
- L-Glutamyl-tRNA(Glu) + H+ + Nicotinamide adenine dinucleotide phosphate - reduced -> L-Glutamate 1-semialdehyde + Nicotinamide adenine dinucleotide phosphate + TRNA (Glu) in the cytosol. Glutamyl-tRNA reductase (EC 1.2.1.70), encoded by WP_076374596.1.
- L-Glutamate 1-semialdehyde <-> 5-Amino-4-oxopentanoate in the cytosol. Glutamate-1-semialdehyde aminotransferase (EC 5.4.3.8), encoded by WP_076374954.1 or WP_076375176.1.
- 2 5-Amino-4-oxopentanoate -> H+ + 2 H2O + Porphobilinogen in the cytosol. Porphobilinogen synthase (EC 4.2.1.24), encoded by WP_076374602.1.
- H2O + 4 Porphobilinogen -> Hydroxymethylbilane + 4 Ammonium in the cytosol. Hydroxymethylbilane synthase (EC 4.3.1.8), encoded by WP_076374600.1.
- Hydroxymethylbilane -> H2O + Uroporphyrinogen III in the cytosol. Uroporphyrinogen-III synthase (EC 4.2.1.75), no gene assigned.
- 2 S-Adenosyl-L-methionine + Uroporphyrinogen III -> 2 S-Adenosyl-L-homocysteine + Dihydrosirohydrochlorin + H+ in the cytosol. Uroporphyrinogen methyltransferase (EC 2.1.1.107), encoded by WP_076370700.1 or WP_076372520.1.
- Dihydrosirohydrochlorin + Nicotinamide adenine dinucleotide -> H+ + Nicotinamide adenine dinucleotide - reduced + Sirohydrochlorin in the cytosol. Sirohydrochlorin dehydrogenase (NAD) (EC 1.3.1.76), encoded by WP_076372520.1.
- 4 H+ + Uroporphyrinogen III -> 4 CO2 + Coproporphyrinogen III in the cytosol. Uroporphyrinogen decarboxylase (uroporphyrinogen III) (EC 4.1.1.37), encoded by WP_076374610.1.
- Coproporphyrinogen III + 2 H+ + O2 -> 2 CO2 + 2 H2O + Protoporphyrinogen IX in the cytosol. Coproporphyrinogen oxidase (O2 required) (EC 1.3.3.3), encoded by WP_076372894.1 or WP_076378782.1.
- 1.5 O2 + Protoporphyrinogen IX -> 3 H2O + Protoporphyrin in the cytosol. Protoporphyrinogen oxidase (aerobic) (EC 1.3.3.4), encoded by WP_076374612.1 or WP_084192041.1.
- L-Glutamate + 2-Oxo-3-hydroxy-4-phosphobutanoate <-> 2-Oxoglutarate + O-Phospho-4-hydroxy-L-threonine in the cytosol. O-Phospho-4-hydroxy-L-threonine:2-oxoglutarate aminotransferase (EC 2.6.1.52), encoded by WP_076378815.1.
- H2O + O-Phospho-4-hydroxy-L-threonine -> 4-Hydroxy-L-threonine + Phosphate in the cytosol. 4-Hydroxy-L-threonine synthase (EC 4.2.3.1), encoded by WP_076371250.1.
- 4-Hydroxy-L-threonine + ATP -> ADP + H+ + O-Phospho-4-hydroxy-L-threonine in the cytosol. 4-Hydroxy-L-threonine kinase (EC 2.7.1), no gene assigned.
- 5-amino-1-(5-phospho-D-ribosyl)imidazole + H2O -> 4-Amino-2-methyl-5-phosphomethylpyrimidine + 2 Formate + 4 H+ in the cytosol. 4-amino-2-methyl-5-phosphomethylpyrimidine synthetase, encoded by WP_076369218.1.
- 4-Amino-2-methyl-5-phosphomethylpyrimidine + ATP -> 2-Methyl-4-amino-5-hydroxymethylpyrimidine diphosphate + ADP in the cytosol. Phosphomethylpyrimidine kinase (EC 2.7.4.7), encoded by WP_076374734.1.
- 5-amino-1-(5-phospho-D-ribosyl)imidazole + H2O + Nicotinamide adenine dinucleotide -> 4-Amino-2-methyl-5-phosphomethylpyrimidine + 2 Formate + 3 H+ + Nicotinamide adenine dinucleotide - reduced in the cytosol. 4-amino-2-methyl-5-phosphomethylpyrimidine synthetase, encoded by WP_076369218.1.
- L-Aspartate + H+ -> Beta-Alanine + CO2 in the cytosol. Aspartate 1-decarboxylase (EC 4.1.1.15), encoded by WP_076378461.1 or WP_076378792.1.
- Beta-Alanine + ATP + (R)-Pantoate -> AMP + H+ + (R)-Pantothenate + Diphosphate in the cytosol. Pantothenate synthase (EC 6.3.2.1), encoded by WP_076378463.1.
- ATP + (R)-Pantothenate -> D-4'-Phosphopantothenate + ADP + H+ in the cytosol. Pantothenate kinase (EC 2.7.1.33), encoded by WP_076372548.1 or WP_076375643.1.
- D-4'-Phosphopantothenate + CTP + L-Cysteine -> N-((R)-4-Phosphopantothenoyl)-L-cysteine + CMP + H+ + Diphosphate in the cytosol. Phosphopantothenate-cysteine ligase (EC 6.3.2.5), encoded by WP_076377050.1 or WP_076379034.1.
- N-((R)-4-Phosphopantothenoyl)-L-cysteine + H+ -> CO2 + Pantetheine 4'-phosphate in the cytosol. Phosphopantothenoylcysteine decarboxylase (EC 4.1.1.36), encoded by WP_076377050.1 or WP_076379034.1.
- ATP + H+ + Pantetheine 4'-phosphate -> Dephospho-CoA + Diphosphate in the cytosol. Pantetheine-phosphate adenylyltransferase (EC 2.7.7.3), encoded by WP_076378213.1.
- ATP + Dephospho-CoA -> ADP + Coenzyme A + H+ in the cytosol. Dephospho-CoA kinase (EC 2.7.1.24), encoded by WP_076377753.1.
- L-Aspartate + Ubiquinone-8 -> H+ + Iminoaspartate + Ubiquinol-8 in the cytosol. L-aspartate oxidase, encoded by WP_076371032.1.
- Dihydroxyacetone phosphate + Iminoaspartate -> 2 H2O + Phosphate + Quinolinate in the cytosol. Quinolinate synthase (EC 2.5.1.72), encoded by WP_076371034.1.
- 2 H+ + 5-Phospho-alpha-D-ribose 1-diphosphate + Quinolinate -> CO2 + Nicotinate D-ribonucleotide + Diphosphate in the cytosol. Nicotinate-nucleotide diphosphorylase (carboxylating) (EC 2.4.2.19), encoded by WP_076374175.1 or WP_076375394.1.
- L-Aspartate + Menaquinone 8 -> H+ + Iminoaspartate + Menaquinol 8 in the cytosol. L-aspartate oxidase, encoded by WP_076371032.1.
- L-Aspartate + Fumarate -> H+ + Iminoaspartate + Succinate in the cytosol. L-aspartate oxidase (EC 1.5.99), encoded by WP_076371032.1.
- L-Aspartate + O2 -> H+ + Hydrogen peroxide + Iminoaspartate in the cytosol. L-aspartate oxidase (EC 1.4.3.16), encoded by WP_076371032.1.
- L-Cysteine + Dethiobiotin -> L-Alanine + Biotin + 2 H+ in the cytosol. Biotin synthase (ala-L producing), encoded by WP_076370231.1.
- S-Adenosyl-L-methionine + Dethiobiotin + Sulfur -> Biotin + 5'-Deoxyadenosine + H+ + L-Methionine in the cytosol. Biotin synthase (EC 2.8.1.6), encoded by WP_076370231.1.
- D-Ribulose 5-phosphate -> 3,4-dihydroxy-2-butanone 4-phosphate + Formate + H+ in the cytosol. 3,4-Dihydroxy-2-butanone-4-phosphate synthase (EC 4.1.99.12), encoded by WP_076375548.1 or WP_084192026.1.
- 4-(1-D-Ribitylamino)-5-aminouracil + 3,4-dihydroxy-2-butanone 4-phosphate -> 6,7-Dimethyl-8-(1-D-ribityl)lumazine + 2 H2O + Phosphate in the cytosol. Riboflavin synthase (EC 2.5.1.78), encoded by WP_076376368.1 or (WP_076375238.1 and WP_076376368.1).
- 2 6,7-Dimethyl-8-(1-D-ribityl)lumazine -> 4-(1-D-Ribitylamino)-5-aminouracil + Riboflavin in the cytosol. Riboflavin synthase (EC 2.5.1.9), encoded by WP_076376368.1 or (WP_076375238.1 and WP_076376368.1).
- ATP + Riboflavin -> ADP + FMN + H+ in the cytosol. Riboflavin kinase (EC 2.7.1.26), encoded by WP_076375936.1.
- ATP + FMN + H+ -> Flavin adenine dinucleotide oxidized + Diphosphate in the cytosol. FMN adenylyltransferase (EC 2.7.7.2), encoded by WP_076375936.1.
- FMN + H+ + Nicotinamide adenine dinucleotide phosphate - reduced -> Reduced FMN + Nicotinamide adenine dinucleotide phosphate in the cytosol. FMN reductase (EC 1.5.1.39), encoded by WP_076373256.1.
- D-Erythrose 4-phosphate + H2O + Nicotinamide adenine dinucleotide <-> 4-Phospho-D-erythronate + 2 H+ + Nicotinamide adenine dinucleotide - reduced in the cytosol. Erythrose 4-phosphate dehydrogenase (EC 1.2.1.72), encoded by WP_076374042.1 or WP_076374723.1.
- 4-Phospho-D-erythronate + Nicotinamide adenine dinucleotide <-> H+ + Nicotinamide adenine dinucleotide - reduced + 2-Oxo-3-hydroxy-4-phosphobutanoate in the cytosol. Erythronate 4-phosphate (4per) dehydrogenase (EC 1.1.1.290), encoded by WP_076373876.1.
- ATP + GDP -> AMP + H+ + Guanosine 3',5'-bis(diphosphate) in the cytosol. GDP diphosphokinase (EC 2.7.6.5), encoded by WP_076374168.1.
- H2O + Guanosine 3',5'-bis(diphosphate) -> GDP + Diphosphate in the cytosol. Guanosine-3',5'-bis(diphosphate) 3'-diphosphatase (EC 3.1.7.2), encoded by WP_076374135.1.
- Oxidized glutathione + H+ + Nicotinamide adenine dinucleotide phosphate - reduced <-> 2 Reduced glutathione + Nicotinamide adenine dinucleotide phosphate in the cytosol. Glutathione oxidoreductase (EC 1.8.1.7), no gene assigned.
- Reduced glutathione + H2O -> Cys-Gly + L-Glutamate in the periplasm. Glutathione hydralase (periplasmic) (EC 3.4.19, 3.4.19.13), encoded by WP_076377590.1.
- GTP + H2O -> 2-Amino-4-hydroxy-6-(erythro-1,2,3-trihydroxypropyl)dihydropteridine triphosphate + Formate + H+ in the cytosol. GTP cyclohydrolase I (EC 3.5.4.16), encoded by WP_076373842.1.
- 2-Amino-4-hydroxy-6-(erythro-1,2,3-trihydroxypropyl)dihydropteridine triphosphate + H2O -> Dihydroneopterin monophosphate + H+ + Diphosphate in the cytosol. Dihydroneopterin triphosphate pyrophosphatase (EC 3.6.1.67), encoded by WP_076373901.1 or WP_076376592.1 or WP_076378574.1.
- Dihydroneopterin monophosphate + H2O -> Dihydroneopterin + Phosphate in the cytosol. Dihydroneopterin monophosphate dephosphorylase (EC 3.6.1.-), encoded by WP_076373901.1 or WP_076376592.1.
- Dihydroneopterin <-> 6-hydroxymethyl dihydropterin + Glycolaldehyde in the cytosol. Dihydroneopterin aldolase reversible (EC 4.1.2.25), no gene assigned.
- 6-hydroxymethyl dihydropterin + ATP -> 6-hydroxymethyl-dihydropterin pyrophosphate + AMP + H+ in the cytosol. 6-hydroxymethyl-dihydropterin pyrophosphokinase (EC 2.7.6.3), encoded by WP_076375033.1.
- GTP + 3 H2O -> 2,5-Diamino-6-(ribosylamino)-4-(3H)-pyrimidinone 5'-phosphate + Formate + 2 H+ + Diphosphate in the cytosol. GTP cyclohydrolase II (25drapp) (EC 3.5.4.25), encoded by WP_076375548.1.
- 2,5-Diamino-6-(ribosylamino)-4-(3H)-pyrimidinone 5'-phosphate + H+ + H2O -> 5-Amino-6-(5'-phosphoribosylamino)uracil + Ammonium in the cytosol. Diaminohydroxyphosphoribosylaminopryrimidine deaminase (25drapp) (EC 3.5.4.26), encoded by WP_076370239.1.
- 5-Amino-6-(5'-phosphoribosylamino)uracil + H+ + Nicotinamide adenine dinucleotide phosphate - reduced -> 5-Amino-6-(5'-phosphoribitylamino)uracil + Nicotinamide adenine dinucleotide phosphate in the cytosol. 5-amino-6-(5-phosphoribosylamino)uracil reductase (EC 1.1.1.193), encoded by WP_076370239.1.
- 5-Amino-6-(5'-phosphoribitylamino)uracil + H2O -> 4-(1-D-Ribitylamino)-5-aminouracil + Phosphate in the cytosol. Pyrimidine phosphatase (EC 3.1.3.-), no gene assigned.
- ATP + GTP -> AMP + Guanosine 3'-diphosphate 5'-triphosphate + H+ in the cytosol. GTP diphosphokinase (EC 2.7.6.5), encoded by WP_076374168.1.
- Guanosine 3'-diphosphate 5'-triphosphate + H2O -> GTP + Diphosphate in the cytosol. Guanosine 3'-diphosphate 5'-triphosphate 3'-diphosphatase (EC 3.1.7.2), encoded by WP_076374135.1.
- Guanosine 3'-diphosphate 5'-triphosphate + H2O -> H+ + Phosphate + Guanosine 3',5'-bis(diphosphate) in the cytosol. Guanosine-5'-triphosphate,3'-diphosphate diphosphatase (EC 3.6.1.40), encoded by WP_076378151.1.
- 4-Amino-5-hydroxymethyl-2-methylpyrimidine + ATP -> 4-Amino-2-methyl-5-phosphomethylpyrimidine + ADP + H+ in the cytosol. Hydroxymethylpyrimidine kinase (ATP) (EC 2.7.1.49), encoded by WP_076374734.1.
- H+ + Octanoyl-ACP (n-C8:0ACP) -> Acyl carrier protein + Octanoate (protein bound) in the cytosol. Lipoyl(octanoyl) transferase, encoded by WP_076379070.1.
- 3-Methyl-2-oxobutanoate + H2O + 5,10-Methylenetetrahydrofolate -> 2-Dehydropantoate + 5,6,7,8-Tetrahydrofolate in the cytosol. 3-methyl-2-oxobutanoate hydroxymethyltransferase (EC 2.1.2.11), encoded by WP_076376114.1.
- 2-Dehydropantoate + H+ + Nicotinamide adenine dinucleotide phosphate - reduced -> Nicotinamide adenine dinucleotide phosphate + (R)-Pantoate in the cytosol. 2-dehydropantoate 2-reductase (EC 1.1.1.169), encoded by WP_076370672.1 or WP_076375230.1.
- H2O + Nicotinamide adenine dinucleotide -> AMP + 2 H+ + NMN in the cytosol. NAD diphosphatase (EC 3.6.1.9), encoded by WP_076374794.1.
- ATP + H+ + NMN -> Nicotinamide adenine dinucleotide + Diphosphate in the cytosol. Nicotinamide-nucleotide adenylyltransferase (EC 2.7.7.18), encoded by WP_076373917.1 or WP_076378420.1.
- ATP + Nicotinamide adenine dinucleotide -> ADP + H+ + Nicotinamide adenine dinucleotide phosphate in the cytosol. NAD kinase (EC 2.7.1.23), encoded by WP_076374201.1.
- H2O + Nicotinamide -> Nicotinate + Ammonium in the cytosol. Nicotinamidase (EC 3.5.1.19), encoded by WP_076372746.1.
- ATP + N Ribosylnicotinamide C11H15N2O5 -> ADP + H+ + NMN in the cytosol. Ribosylnicotinamide kinase (EC 2.7.1.22), encoded by WP_076377126.1.
- S-Adenosyl-L-methionine + Nicotinamide adenine dinucleotide phosphate - reduced + L-Tyrosine -> P-Cresol + 5'-Deoxyadenosine + Dehydroglycine + H+ + L-Methionine + Nicotinamide adenine dinucleotide phosphate in the cytosol. Tyrosine lyase (EC 4.1.99.19), encoded by WP_076369224.1.

Subsystem: Cofactor and Prosthetic Group Biosynthesis